Organism: Brucella tritici. Proteins placed by automatic annotation (unreviewed entries).

Member: N-acetylmuramic acid 6-phosphate etherase (EC 4.2.1.126). Genes: murQ (F9K91_00050, A0A6L3YUK6)
  N-acetyl-D-muramate 6-phosphate + H2O = N-acetyl-D-glucosamine 6-phosphate + (R)-lactate [RHEA:26410]

Pathway: N-acetylmuramate degradation (amino-sugar metabolism) in Brucella tritici.
